Organism: Paenibacillus algorifonticola. Proteins placed by automatic annotation (unreviewed entries).

Member: D-alanine--D-alanine ligase (EC 6.3.2.4). Genes: ddl (SAMN04487969_105137, A0A1I2CL69), ddl (SAMN04487969_111151, A0A1I2FA10)
  2 D-alanine + ATP = D-alanyl-D-alanine + ADP + phosphate + H(+) [RHEA:11224]
Member: UDP-N-acetylmuramate dehydrogenase (EC 1.3.1.98). Genes: murB (SAMN04487969_10150, A0A1I1XS07), murB (SAMN04487969_11760, A0A1I2GPC4)
  UDP-N-acetyl-alpha-D-muramate + NADP(+) = UDP-N-acetyl-3-O-(1-carboxyvinyl)-alpha-D-glucosamine + NADPH + H(+) [RHEA:12248]
Member: glutamate racemase (EC 5.1.1.3). Genes: murI (SAMN04487969_102230, A0A1I2A1B5), murI (SAMN04487969_104155, A0A1I2BYR3)
  L-glutamate = D-glutamate [RHEA:12813]
Member: UDP-N-acetylmuramoyl-L-alanine--D-glutamate ligase (EC 6.3.2.9). Genes: murD (SAMN04487969_10148, A0A1I1XRW9)
  UDP-N-acetyl-alpha-D-muramoyl-L-alanine + D-glutamate + ATP = UDP-N-acetyl-alpha-D-muramoyl-L-alanyl-D-glutamate + ADP + phosphate + H(+) [RHEA:16429]
Member: UDP-N-acetylglucosamine 1-carboxyvinyltransferase (EC 2.5.1.7). Genes: murA (SAMN04487969_10151, A0A1I1XS18), murA (SAMN04487969_115158, A0A1I2GE91), murA (SAMN04487969_12081, A0A1I2H5I9)
  phosphoenolpyruvate + UDP-N-acetyl-alpha-D-glucosamine = UDP-N-acetyl-3-O-(1-carboxyvinyl)-alpha-D-glucosamine + phosphate [RHEA:18681]
Member: UDP-N-acetylmuramate--L-alanine ligase (EC 6.3.2.8). Genes: murC (SAMN04487969_10377, A0A1I2B0U7)
  UDP-N-acetyl-alpha-D-muramate + L-alanine + ATP = UDP-N-acetyl-alpha-D-muramoyl-L-alanine + ADP + phosphate + H(+) [RHEA:23372]
Member: UDP-N-acetylmuramoyl-L-alanyl-D-glutamate--2,6-diaminopimelate ligase (EC 6.3.2.13). Genes: murE (SAMN04487969_10145, A0A1I1XRN8)
  UDP-N-acetyl-alpha-D-muramoyl-L-alanyl-D-glutamate + meso-2,6-diaminopimelate + ATP = UDP-N-acetyl-alpha-D-muramoyl-L-alanyl-gamma-D-glutamyl-meso-2,6-diaminopimelate + ADP + phosphate + H(+) [RHEA:23676]
Member: UDP-N-acetylmuramoyl-tripeptide--D-alanyl-D-alanine ligase (EC 6.3.2.10). Genes: murF (SAMN04487969_10146, A0A1I1XS22)
  D-alanyl-D-alanine + UDP-N-acetyl-alpha-D-muramoyl-L-alanyl-gamma-D-glutamyl-meso-2,6-diaminopimelate + ATP = UDP-N-acetyl-alpha-D-muramoyl-L-alanyl-gamma-D-glutamyl-meso-2,6-diaminopimeloyl-D-alanyl-D-alanine + ADP + phosphate + H(+) [RHEA:28374]
Member: phospho-N-acetylmuramoyl-pentapeptide-transferase (EC 2.7.8.13). Genes: mraY (SAMN04487969_10147, A0A1I1XRT5)
  UDP-N-acetyl-alpha-D-muramoyl-L-alanyl-gamma-D-glutamyl-meso-2,6-diaminopimeloyl-D-alanyl-D-alanine + di-trans,octa-cis-undecaprenyl phosphate = di-trans,octa-cis-undecaprenyl diphospho-N-acetyl-alpha-D-muramoyl-L-alanyl-D-glutamyl-meso-2,6-diaminopimeloyl-D-alanyl-D-alanine + UMP [RHEA:28386]
Member: undecaprenyldiphospho-muramoylpentapeptide beta-N-acetylglucosaminyltransferase (EC 2.4.1.227). Genes: murG (SAMN04487969_11773, A0A1I2GQF8)
  di-trans,octa-cis-undecaprenyl diphospho-N-acetyl-alpha-D-muramoyl-L-alanyl-D-glutamyl-meso-2,6-diaminopimeloyl-D-alanyl-D-alanine + UDP-N-acetyl-alpha-D-glucosamine = di-trans,octa-cis-undecaprenyl diphospho-[N-acetyl-alpha-D-glucosaminyl-(1->4)]-N-acetyl-alpha-D-muramoyl-L-alanyl-D-glutamyl-meso-2,6-diaminopimeloyl-D-alanyl-D-alanine + UDP + H(+) [RHEA:31227]
Other members. Genes: SAMN04487969_101873 (A0A1I1YXT3), SAMN04487969_102177 (A0A1I1ZYV0), SAMN04487969_109130 (A0A1I2EJK8), SAMN04487969_112137 (A0A1I2FJG1), SAMN04487969_1295 (A0A1I2HZE5)

Pathway: peptidoglycan biosynthesis (cell wall biogenesis) in Paenibacillus algorifonticola.
